Glycine, serine, alanine, and threonine metabolism in Neisseria zoodegmatis DSM 21643
Subsystem of EMBL GEMs Neisseria zoodegmatis DSM 21643, a genome-scale metabolic model of Neisseria zoodegmatis DSM 21643. It holds 3 reactions and 3 genes.
The model file names no subsystems; reactions are grouped by the subsystem or pathway that their identifiers have in BiGG, VMH, KEGG or MetaCyc, so a group may be only a fragment of its pathway.

- L-Homoserine + NAD+ <=> L-Aspartate 4-semialdehyde + H+ + NADH in the cytosol. HSDx (EC 1.1.1.3), encoded by WP_085363190.1.
- L-Allo-threonine => Acetaldehyde + Glycine in the cytosol. L-allo-Threonine Aldolase (EC 4.1.2.5), encoded by WP_085363091.1 or WP_085364476.1.
- L-Threonine => Acetaldehyde + Glycine in the cytosol. Threonine aldolase (EC 4.1.2.5), encoded by WP_085363091.1 or WP_085364476.1.